Adenosylcobalamin biosynthesis in Methanofervidicoccus abyssi

Class: Cofactor biosynthesis. Proteins placed by automatic annotation (unreviewed entries).

Sub-pathway: cob(II)yrinate a,c-diamide from sirohydrochlorin (anaerobic route)
Step 1 of 10: sirohydrochlorin cobaltochelatase (EC 4.99.1.3); sirohydrochlorin nickelchelatase (EC 4.99.1.11). Genes: cbiX (MHHB_P0419, A0A401HPN0)
  Co-sirohydrochlorin + 2 H(+) = sirohydrochlorin + Co(2+) [RHEA:15893]
  Ni-sirohydrochlorin + 2 H(+) = sirohydrochlorin + Ni(2+) [RHEA:52796]
Step 6 of 10: cobalt-precorrin-5B (C(1))-methyltransferase (EC 2.1.1.195). Genes: cbiD (MHHB_P0342, A0A401HPB7)
  Co-precorrin-5B + S-adenosyl-L-methionine = Co-precorrin-6A + S-adenosyl-L-homocysteine [RHEA:26285]
Step 8 of 10: cobalt-precorrin-6B (C(15))-methyltransferase [decarboxylating] (EC 2.1.1.196). Genes: cbiT (MHHB_P0470, A0A401HPU2)
  Co-precorrin-6B + S-adenosyl-L-methionine = Co-precorrin-7 + S-adenosyl-L-homocysteine + CO2 [RHEA:36067]
Step 10 of 10: cobyrinate a,c-diamide synthase (glutamine-hydrolyzing) (EC 6.3.5.11); Ni-sirohydrochlorin a,c-diamide synthase (EC 6.3.5.12). Genes: cbiA (MHHB_P1141, A0A401HRZ9)
  cob(II)yrinate + 2 L-glutamine + 2 ATP + 2 H2O = cob(II)yrinate a,c diamide + 2 L-glutamate + 2 ADP + 2 phosphate + 2 H(+) [RHEA:26289]
  Ni-sirohydrochlorin + 2 L-glutamine + 2 ATP + 2 H2O = Ni-sirohydrochlorin a,c-diamide + 2 L-glutamate + 2 ADP + 2 phosphate + 2 H(+) [RHEA:52896]

Sub-pathway: adenosylcobalamin from cob(II)yrinate a,c-diamide
Step 7 of 7: adenosylcobinamide-GDP ribazoletransferase (EC 2.7.8.26). Genes: cobS (MHHB_P0676, A0A401HQA5)
  alpha-ribazole 5'-phosphate + adenosylcob(III)inamide-GDP = adenosylcob(III)alamin 5'-phosphate + GMP + H(+) [RHEA:23560]
  alpha-ribazole + adenosylcob(III)inamide-GDP = adenosylcob(III)alamin + GMP + H(+) [RHEA:16049]

Not placed at a step:
Other members. Genes: MHHB_P0010 (A0A401HNI3), cbiN (MHHB_P0047, A0A401HNN7), cbiM (MHHB_P0048, A0A401HNP6), MHHB_P0080 (A0A401HNQ5), MHHB_P0334 (A0A401HPE9), MHHB_P0374 (A0A401HPI8), cobD (MHHB_P0600, A0A401HQ81), MHHB_P0711 (A0A401HQP9), cobQ (MHHB_P0826, A0A401HQR2), MHHB_P1022 (A0A401HRH3)
